L-phenylalanine biosynthesis in Bifidobacterium angulatum DSM 20098 = JCM 7096

Class: Amino-acid biosynthesis. Proteins placed by automatic annotation (unreviewed entries).

Sub-pathway: phenylpyruvate from prephenate
Step 1 of 1: prephenate dehydratase (EC 4.2.1.51). Genes: BIFANG_02659 (C4FEB9)
  prephenate + H(+) = 3-phenylpyruvate + CO2 + H2O [RHEA:21648]
